Bacillus thuringiensis KF1
==========================

Carbohydrate-active enzymes of this genome, by CAZy family (locus or protein name [GenBank protein]).
Taxonomy ID: 1428
Lineage: cellular organisms; Bacteria; Bacillati; Bacillota; Bacilli; Caryophanales; Bacillaceae; Bacillus; Bacillus cereus group
Glycoside Hydrolases (GH) in 29 proteins; GlycosylTransferases (GT) in 48 proteins; Carbohydrate Esterases (CE) in 12 proteins; Auxiliary Activitys (AA) in 4 proteins; Carbohydrate-Binding Modules (CBM) in 19 proteins

GH1
  LIT28_15440 [USL11419.1]
GH4
  LIT28_26325 (CelF) [USL13444.1]
GH5
  LIT28_16640 [USL11633.1]
GH8
  LIT28_28310 [USL16648.1]
GH13
  LIT28_20465 (MalL) [USL12351.1]
  LIT28_17905 (AmyS) [USL11864.1]
  LIT28_03175 (TreC) [USL14237.1]
  LIT28_05690 [USL14698.1]
  LIT28_02130 [USL14053.1]
GH18
  LIT28_18980 [USL12067.1]
GH18+CBM2
  LIT28_02200 [USL14067.1]
GH18+CE4+GT2
  LIT28_17595 [USL16312.1]
GH23
  LIT28_08175 [USL15173.1]
  LIT28_29700 (fragment) [USL16740.1]
GH25
  LIT28_14275 [USL11199.1]
  LIT28_11575 [USL15805.1]
GH32
  LIT28_03870 [USL14351.1]
GH73
  LIT28_08685 [USL15271.1]
GH113
  LIT28_16795 [USL11658.1]
GH126
  LIT28_26395 [USL13458.1]
GH170
  LIT28_04030 [USL14383.1]
  LIT28_04060 [USL14389.1]
  LIT28_04210 [USL14417.1]
GHnc
  LIT28_09655 [USL15450.1]
GT1
  LIT28_28760 [USL16717.1]
  LIT28_13470 [USL16140.1]
  LIT28_10235 [USL15554.1]
GT2
  LIT28_29540 [USL16500.1]
  LIT28_29535 [USL16499.1]
  LIT28_05930 [USL14745.1]
  LIT28_11100 [USL15713.1]
  LIT28_05950 [USL14749.1]
  LIT28_27435 [USL13660.1]
  LIT28_27415 [USL13656.1]
  LIT28_07810 [USL15104.1]
  LIT28_17610 [USL11808.1]
  LIT28_26480 [USL13475.1]
GT2+GT2
  LIT28_15315 [USL16297.1]
  LIT28_09530 [USL15425.1]
  LIT28_15320 [USL11395.1]
  LIT28_02510 [USL16232.1]
  LIT28_02495 [USL16231.1]
  LIT28_15305 [USL11393.1]
GT4
  LIT28_24280 [USL13080.1]
  LIT28_26635 [USL13505.1]
  LIT28_07815 [USL15105.1]
  LIT28_27380 [USL13649.1]
  LIT28_07530 (BshA) [USL15051.1]
GT4+GT2
  LIT28_01615 [USL13961.1]
GT5
  LIT28_24810 (GlgA) [USL13182.1]
GT26
  LIT28_27375 [USL13648.1]
  LIT28_14600 [USL11260.1]
GT28
  LIT28_19940 (MurG) [USL12250.1]
  LIT28_19105 [USL12091.1]
  LIT28_02530 [USL14128.1]
  LIT28_21700 (MurG) [USL12587.1]
GT35
  LIT28_24805 (GlgP) [USL13181.1]
GT51
  LIT28_27155 [USL13605.1]
  LIT28_05300 [USL14622.1]
  LIT28_02770 [USL14158.1]
  LIT28_07600 [USL15065.1]
  LIT28_07130 [USL14975.1]
  LIT28_11780 [USL15842.1]
GT102
  LIT28_11105 [USL15714.1]
GT119
  LIT28_21225 [USL12499.1]
  LIT28_05925 [USL14744.1]
  LIT28_19945 (SpovE) [USL12251.1]
  LIT28_20125 (FtsW) [USL12283.1]
GT121
  LIT28_07805 [USL15103.1]
GTnc
  LIT28_29505 (PseG) [USL16494.1]
CE4
  LIT28_00870 (PdaB) [USL13854.1]
  LIT28_08780 [USL15287.1]
  LIT28_19410 [USL12146.1]
  LIT28_18500 (PdaB) [USL11976.1]
  LIT28_26300 [USL13439.1]
  LIT28_02400 (PdaA) [USL14105.1]
  LIT28_09680 [USL15455.1]
  LIT28_14965 [USL11329.1]
  LIT28_09620 [USL15443.1]
CE9
  LIT28_20670 (NagA) [USL16332.1]
CE14
  LIT28_07525 (Bshb1) [USL15050.1]
AA10
  LIT28_14385 [USL11220.1]
AA10+CBM5
  LIT28_14230 [USL11193.1]
  LIT28_16585 [USL11625.1]
  LIT28_29610 [USL16511.1]
CBM5
  LIT28_16635 [USL11632.1]
CBM13
  LIT28_28260 [USL16640.1]
CBM34+GH13
  LIT28_20460 [USL12350.1]
CBM41+CBM48+GH13
  LIT28_13920 (PulA) [USL11132.1]
CBM48+GH13
  LIT28_24825 (GlgB) [USL13185.1]
CBM50
  LIT28_22560 (SafA) [USL12753.1]
  LIT28_07285 [USL15005.1]
  LIT28_22760 (SpoviD) [USL12791.1]
  LIT28_07250 [USL14998.1]
CBM50+CBM50
  LIT28_29365 [USL16473.1]
  LIT28_19190 [USL12104.1]
CBM50+CBM50+GH18
  LIT28_18450 [USL11966.1]
CBM68+CBM48+GH13
  LIT28_23990 (PulA) [USL13022.1]